FAD biosynthesis in Sphingomonas baiyangensis

Class: Cofactor biosynthesis. Proteins placed by automatic annotation (unreviewed entries).

Sub-pathway: FAD from FMN
Step 1 of 1: FAD synthase (EC 2.7.7.2); riboflavin kinase (EC 2.7.1.26). Genes: FBR43_09700 (A0A4U1L477)
  FMN + ATP + H(+) = FAD + diphosphate [RHEA:17237]
  riboflavin + ATP = FMN + ADP + H(+) [RHEA:14357]
